D-ribose degradation in Musa acuminata subsp. malaccensis

Class: Carbohydrate metabolism. Proteins placed by automatic annotation (unreviewed entries).

Sub-pathway: D-ribose 5-phosphate from beta-D-ribopyranose
Step 2 of 2: ribokinase (EC 2.7.1.15). Genes: Ma00_g00020 (A0A804HLT1)
  D-ribose + ATP = D-ribose 5-phosphate + ADP + H(+) [RHEA:13697]
